NAD biosynthesis in Idiomarina loihiensis L2TR

Genome GCF_000008465.1 (Gammaproteobacteria); 7 of 9 orthologous groups present.

- NadB, Aspartate oxidase (COG0029; EC 1.4.3.16): IL_RS04160 (WP_011234068.1, 533 aa)
  L-aspartate + O2 = iminosuccinate + H2O2
- NadA, Quinolinate synthase (COG0379; EC 2.5.1.72): IL_RS05515 (WP_041291757.1, 343 aa)
  iminosuccinate + dihydroxyacetone phosphate = quinolinate + phosphate + 2 H2O + H(+)
- NadC, Nicotinate-nucleotide pyrophosphorylase (COG0157; EC 2.4.2.19): IL_RS02310 (WP_011233715.1, 289 aa)
  nicotinate beta-D-ribonucleotide + CO2 + diphosphate = quinolinate + 5-phospho-alpha-D-ribose 1-diphosphate + 2 H(+)
- PncB, Nicotinate phosphoribosyltransferase (COG1488; EC 6.3.4.21): IL_RS00525 (WP_011233366.1, 448 aa)
  5-phospho-alpha-D-ribose 1-diphosphate + nicotinate + ATP + H2O = nicotinate beta-D-ribonucleotide + ADP + phosphate + diphosphate
- NadD, Nicotinate mononucleotide adenylyltransferase (COG1057; EC 2.7.7.18): IL_RS04850 (WP_011234201.1, 209 aa)
  nicotinate beta-D-ribonucleotide + ATP + H(+) = deamido-NAD(+) + diphosphate
- NadE, NAD+ synthase (COG0171; EC 6.3.1.5): IL_RS06100 (WP_011234437.1, 543 aa)
  deamido-NAD(+) + NH4(+) + ATP = AMP + diphosphate + NAD(+) + H(+)
- PncC, Nicotinamide mononucleotide deamidase (COG1546; EC 3.5.1.42): IL_RS03780 (WP_011233995.1, 168 aa)
  beta-nicotinamide D-ribonucleotide + H2O = nicotinate beta-D-ribonucleotide + NH4(+)
Not found in this genome: NadR (COG1056), NadR3 (COG3172)
